Vitamins and Cofactor Biosynthesis in Henriciella marina DSM 19595
Subsystem of EMBL GEMs Henriciella marina DSM 19595, a genome-scale metabolic model of Henriciella marina DSM 19595. It holds 6 reactions and 4 genes.
The model file names no subsystems; reactions are grouped by the subsystem or pathway that their identifiers have in BiGG, VMH, KEGG or MetaCyc, so a group may be only a fragment of its pathway.

1. Acyl Carrier Protein Synthase, EC 3.6.1.-
   CoA + H2O => 2 H+ + Pantetheine 4'-phosphate + Adenosine 3',5'-bisphosphate  (cytosol)
   Genes: WP_018146471.1

2. Oxygen Independent coproporphyrinogen-III oxidase
   2 S-Adenosyl-L-methionine + Coproporphyrinogen III + 2 NADPH + 2 Ferredoxin (oxidized form 4:2) => 2 CO2 + 2 5'-Deoxyadenosine + 2 H+ + 2 L-Methionine + 2 NADP+ + Protoporphyrinogen IX + 2 Ferredoxin (reduced form 4:2)  (cytosol)
   Genes: WP_018147998.1

3. Hydroxymethylpyrimidine kinase (CTP)
   4-Amino-5-hydroxymethyl-2-methylpyrimidine + CTP => 4-Amino-2-methyl-5-phosphomethylpyrimidine + CDP + H+  (cytosol)
   Genes: WP_018149021.1

4. Hydroxymethylpyrimidine kinase (UTP)
   4-Amino-5-hydroxymethyl-2-methylpyrimidine + UTP => 4-Amino-2-methyl-5-phosphomethylpyrimidine + H+ + UDP  (cytosol)
   Genes: WP_018149021.1

5. Hydroxymethylpyrimidine kinase (GTP)
   4-Amino-5-hydroxymethyl-2-methylpyrimidine + GTP => 4-Amino-2-methyl-5-phosphomethylpyrimidine + GDP + H+  (cytosol)
   Genes: WP_018149021.1

6. Phosphopantothenate-cysteine ligase, EC 6.3.2.5
   D-4'-Phosphopantothenate + CTP + L-Cysteine => N-((R)-4-Phosphopantothenoyl)-L-cysteine + CDP + H+ + Phosphate  (cytosol)
   Genes: WP_018148378.1

Genes: WP_018146471.1, WP_018147998.1, WP_018149021.1, WP_018148378.1